Pathway: Pyruvate metabolism - Cronobacter muytjensii
KEGG pathway cmw00620
Organism: Cronobacter muytjensii (Prokaryotes > Bacteria > Enterobacteria > Cronobacter)
Derived from the reference map by orthology, which does not show that the pathway is active here.
Class: Metabolism > Carbohydrate metabolism

Pyruvate oxidation, pyruvate => acetyl-CoA (module M00307, complete in this genome)
(1) Pyruvate + Thiamin diphosphate => 2-(alpha-Hydroxyethyl)thiamine diphosphate. Pyruvate + Thiamin diphosphate <=> 2-(alpha-Hydroxyethyl)thiamine diphosphate + CO2 (R00014, EC 1.2.4.1). Catalysed by pyruvate dehydrogenase E1 component: aceE (AFK63_14870).
(2) 2-(alpha-Hydroxyethyl)thiamine diphosphate + Enzyme N6-(lipoyl)lysine <=> [Dihydrolipoyllysine-residue acetyltransferase] S-acetyldihydrolipoyllysine + Thiamin diphosphate (R03270, EC 1.2.4.1). Catalysed by pyruvate dehydrogenase E1 component: aceE.
(3) [Dihydrolipoyllysine-residue acetyltransferase] S-acetyldihydrolipoyllysine <=> Acetyl-CoA + Enzyme N6-(dihydrolipoyl)lysine. Acetyl-CoA + Enzyme N6-(dihydrolipoyl)lysine <=> CoA + [Dihydrolipoyllysine-residue acetyltransferase] S-acetyldihydrolipoyllysine (R02569, EC 2.3.1.12). Catalysed by pyruvate dehydrogenase E2 component (dihydrolipoyllysine-residue acetyltransferase): aceF (AFK63_14865).
- Alternative to steps 1-3: Pyruvate => Acetyl-CoA. Pyruvate + CoA + NAD+ <=> Acetyl-CoA + CO2 + NADH + H+ (R00209, EC 1.2.1.104). Catalysed by pyruvate dehydrogenase E1 component: aceE; dihydrolipoyl dehydrogenase: AFK63_14860; pyruvate dehydrogenase E2 component (dihydrolipoyllysine-residue acetyltransferase): aceF. Alternatively: 2 Reduced ferredoxin + Acetyl-CoA + CO2 + 2 H+ <=> 2 Oxidized ferredoxin + Pyruvate + CoA (R01196, EC 1.2.7.1). Catalysed by pyruvate-ferredoxin/flavodoxin oxidoreductase: AFK63_08185. Alternatively: Pyruvate + CoA + Oxidized flavodoxin <=> Acetyl-CoA + CO2 + Reduced flavodoxin (R10866, EC 1.2.8.1). Catalysed by pyruvate-ferredoxin/flavodoxin oxidoreductase: AFK63_08185.
(4) Enzyme N6-(dihydrolipoyl)lysine <=> Enzyme N6-(lipoyl)lysine. Enzyme N6-(dihydrolipoyl)lysine + NAD+ <=> Enzyme N6-(lipoyl)lysine + NADH + H+ (R07618, EC 1.8.1.4). Catalysed by dihydrolipoyl dehydrogenase: AFK63_14860.

Phosphate acetyltransferase-acetate kinase pathway, acetyl-CoA => acetate (module M00579, complete in this genome)
(1) Acetyl-CoA <=> Acetyl phosphate. Acetyl-CoA + Orthophosphate <=> CoA + Acetyl phosphate (R00230, EC 2.3.1.8). Catalysed by phosphate acetyltransferase: AFK63_04565.
(2) Acetyl phosphate <=> Acetate. ATP + Acetate <=> ADP + Acetyl phosphate (R00315, EC 2.7.2.1). Catalysed by acetate kinase: AFK63_04570.

CAM (Crassulacean acid metabolism), dark (module M00168, complete in this genome)
(1) Phosphoenolpyruvate + CO2 => Oxaloacetate. Orthophosphate + Oxaloacetate <=> H2O + Phosphoenolpyruvate + CO2 (R00345, EC 4.1.1.31). Catalysed by phosphoenolpyruvate carboxylase: AFK63_17560.
(2) Oxaloacetate <=> (S)-Malate. (S)-Malate + NAD+ <=> Oxaloacetate + NADH + H+ (R00342, EC 1.1.1.37). Catalysed by malate dehydrogenase: AFK63_16635.

Further reactions
- (S)-Malate <=> Pyruvate + CO2. (S)-Malate + NADP+ <=> Pyruvate + CO2 + NADPH + H+ (R00216, EC 1.1.1.40). Catalysed by malate dehydrogenase (oxaloacetate-decarboxylating)(NADP+): AFK63_03880.
- Pyruvate <=> Phosphoenolpyruvate. ATP + Pyruvate + H2O <=> AMP + Phosphoenolpyruvate + Orthophosphate (R00199, EC 2.7.9.2). Catalysed by pyruvate, water dikinase: AFK63_09970.
- Phosphoenolpyruvate => Pyruvate. ATP + Pyruvate <=> ADP + Phosphoenolpyruvate (R00200, EC 2.7.1.40). Catalysed by pyruvate kinase: AFK63_06675, AFK63_09900.
- Acetyl phosphate => Acetate. Acetyl phosphate + H2O <=> Acetate + Orthophosphate (R00317, EC 3.6.1.7). Catalysed by acylphosphatase: AFK63_11380.
- Acetyl-CoA + Formate <=> Pyruvate. Acetyl-CoA + Formate <=> CoA + Pyruvate (R00212, EC 2.3.1.54). Catalysed by formate C-acetyltransferase: AFK63_11670.
- Acetate <=> Acetyl adenylate. ATP + Acetate <=> Diphosphate + Acetyl adenylate (R00316, EC 6.2.1.1). Catalysed by acetyl-CoA synthetase: AFK63_00935.
- Acetyl adenylate <=> Acetyl-CoA. Acetyl adenylate + CoA <=> AMP + Acetyl-CoA (R00236, EC 6.2.1.1). Catalysed by acetyl-CoA synthetase: AFK63_00935.
- Acetyl-CoA => Acetoacetyl-CoA. 2 Acetyl-CoA <=> CoA + Acetoacetyl-CoA (R00238, EC 2.3.1.9). Catalysed by acetyl-CoA C-acetyltransferase: AFK63_02410.
- Acetyl-CoA => (S)-Malate. (S)-Malate + CoA <=> Acetyl-CoA + H2O + Glyoxylate (R00472, EC 2.3.3.9). Catalysed by malate synthase: AFK63_00630.
- (S)-Malate <=> Pyruvate. (S)-Malate + NAD+ <=> Pyruvate + CO2 + NADH + H+ (R00214, EC 1.1.1.38). Catalysed by malate dehydrogenase (oxaloacetate-decarboxylating): AFK63_14160.
- Pyruvate => Acetate. Pyruvate + Ubiquinone + H2O <=> Acetate + Ubiquinol + CO2 (R03145, EC 1.2.5.1). Catalysed by pyruvate dehydrogenase (quinone): AFK63_03285, AFK63_11790.
- Acetyl-CoA => Malonyl-CoA. ATP + Acetyl-CoA + HCO3- <=> ADP + Orthophosphate + Malonyl-CoA (R00742, EC 6.4.1.2). Catalysed by acetyl-CoA carboxylase, biotin carboxylase subunit: AFK63_16750; acetyl-CoA carboxylase carboxyl transferase subunit alpha: AFK63_14540; acetyl-CoA carboxylase carboxyl transferase subunit beta: AFK63_04460; acetyl-CoA carboxylase biotin carboxyl carrier protein: AFK63_16745.
- Acetyl-CoA => alpha-Isopropylmalate. alpha-Isopropylmalate + CoA <=> Acetyl-CoA + 3-Methyl-2-oxobutanoic acid + H2O (R01213, EC 2.3.3.13). Catalysed by 2-isopropylmalate synthase: AFK63_15060.
- Pyruvate <=> (R)-Lactate. (R)-Lactate + Quinone <=> Pyruvate + Hydroquinone (R11591, EC 1.1.5.12). Catalysed by D-lactate dehydrogenase (quinone): AFK63_05155.
- (R)-Lactate <=> Pyruvate. (R)-Lactate + NAD+ <=> Pyruvate + NADH + H+ (R00704, EC 1.1.1.28). Catalysed by D-lactate dehydrogenase (quinone): AFK63_05155; D-lactate dehydrogenase: AFK63_08200.
- Oxaloacetate <=> Phosphoenolpyruvate. ATP + Oxaloacetate <=> ADP + Phosphoenolpyruvate + CO2 (R00341, EC 4.1.1.49). Catalysed by phosphoenolpyruvate carboxykinase (ATP): AFK63_00075.
- Phosphoenolpyruvate => Pyruvate. Nucleoside triphosphate + Pyruvate <=> NDP + Phosphoenolpyruvate (R02320, EC 2.7.1.40). Catalysed by pyruvate kinase: AFK63_06675, AFK63_09900.
- (S)-Malate <=> Fumarate. (S)-Malate <=> Fumarate + H2O (R01082, EC 4.2.1.2). Catalysed by fumarate hydratase, class I: AFK63_09390; fumarate hydratase, class II: fumC (AFK63_09385).
- Fumarate => Succinate. Quinone + Succinate <=> Hydroquinone + Fumarate (R02164, EC 1.3.5.1). Catalysed by succinate dehydrogenase flavoprotein subunit: AFK63_01110; succinate dehydrogenase iron-sulfur subunit: AFK63_01105; succinate dehydrogenase subunit C: AFK63_01100; succinate dehydrogenase subunit D: AFK63_01095.
- (S)-Malate <=> Oxaloacetate. (S)-Malate + FAD <=> Oxaloacetate + FADH2 (R01257, EC 1.1.5.4). Catalysed by malate dehydrogenase (quinone): AFK63_17565.
- (S)-Lactate => Pyruvate. (S)-Lactate + 2 Ferricytochrome c <=> Pyruvate + 2 Ferrocytochrome c + 2 H+ (R00196, EC 1.1.2.3). Catalysed by L-lactate dehydrogenase (cytochrome): lldD (AFK63_17680).
- (S)-Lactate <=> Pyruvate. (S)-Lactate + NAD+ <=> Pyruvate + NADH + H+ (R00703, EC 1.1.1.27). Catalysed by L-lactate dehydrogenase: ldh (AFK63_08665).
- Ethanol <=> Acetaldehyde. Ethanol + NADP+ <=> Acetaldehyde + NADPH + H+ (R00746, EC 1.1.1.2). Catalysed by alcohol/geraniol dehydrogenase (NADP+): AFK63_15880; alcohol dehydrogenase (NADP+): AFK63_08945, AFK63_19120.
- Acetaldehyde <=> Acetyl-CoA. Acetaldehyde + CoA + NAD+ <=> Acetyl-CoA + NADH + H+ (R00228, EC 1.2.1.10). Catalysed by acetaldehyde dehydrogenase / alcohol dehydrogenase: AFK63_07430.
- Acetaldehyde <=> Acetate. Acetaldehyde + NADP+ + H2O <=> Acetate + NADPH + H+ (R00711, EC 1.2.1.-). Catalysed by aldehyde dehydrogenase: AFK63_08170.
- Ethanol <=> Acetaldehyde. Ethanol + NAD+ <=> Acetaldehyde + NADH + H+ (R00754, EC 1.1.1.1). Catalysed by S-(hydroxymethyl)glutathione dehydrogenase / alcohol dehydrogenase: AFK63_08320; acetaldehyde dehydrogenase / alcohol dehydrogenase: AFK63_07430; alcohol dehydrogenase, propanol-preferring: AFK63_08175; alcohol dehydrogenase: AFK63_17745, AFK63_17845.
- (R)-S-Lactoylglutathione => (R)-Lactate. (R)-S-Lactoylglutathione + H2O <=> Glutathione + (R)-Lactate (R01736, EC 3.1.2.6). Catalysed by hydroxyacylglutathione hydrolase: AFK63_11540, AFK63_14390.
- (R)-Lactaldehyde <=> Methylglyoxal. (R)-Lactaldehyde + NAD+ <=> Methylglyoxal + NADH + H+ (R02527, EC 1.1.1.79). Catalysed by glyoxylate/hydroxypyruvate reductase: ghrA (AFK63_11180).
- Methylglyoxal => Pyruvate. Methylglyoxal + NAD+ + H2O <=> Pyruvate + NADH + H+ (R00203, EC 1.2.1.22). Catalysed by lactaldehyde dehydrogenase / glycolaldehyde dehydrogenase: AFK63_08280.
- (S)-Lactaldehyde => (S)-Lactate. (S)-Lactaldehyde + NAD+ + H2O <=> (S)-Lactate + NADH + H+ (R01446, EC 1.2.1.22). Catalysed by lactaldehyde dehydrogenase / glycolaldehyde dehydrogenase: AFK63_08280.
- (R)-S-Lactoylglutathione <=> Methylglyoxal. (R)-S-Lactoylglutathione <=> Glutathione + Methylglyoxal (R02530, EC 4.4.1.5). Catalysed by lactoylglutathione lyase: AFK63_09570.

Other genes on the map
- AFK63_19370: bifunctional glyoxylate/hydroxypyruvate reductase B [K00090; EC 1.1.1.79, 1.1.1.81, 1.1.1.215]
- AFK63_06985: hypothetical protein [K29029; EC 5.3.2.2]

Modules complete in this genome
- Phosphate acetyltransferase-acetate kinase pathway, acetyl-CoA => acetate (M00579)
- CAM (Crassulacean acid metabolism), dark (M00168)
- Pyruvate oxidation, pyruvate => acetyl-CoA (M00307)
